# Carbohydrate metabolism > starch metabolism > biosynthesis > starch branching enzyme

Organism: Avicennia marina
Source: MapMan bin assignment (PLAZA 5.0)

Genes assigned to this bin (4):
- MSTRG.5817
- MSTRG.979
- MSTRG.14452
- MSTRG.19239

Identifier: 3.2.2.5
Parent bin: Carbohydrate metabolism > starch metabolism > biosynthesis
